Pathway: Pentose and glucuronate interconversions - Ketogulonicigenium vulgare Y25
KEGG pathway kvu00040
Organism: Ketogulonicigenium vulgare Y25 (Prokaryotes > Bacteria > Alphaproteobacteria > Ketogulonicigenium)
Projected from a reference pathway through KEGG orthologs, so not all of it need apply to this organism.
Class: Metabolism > Carbohydrate metabolism

## Glucuronate degradation, glucuronate => pyruvate + glyceraldehyde-3P (module M00061, complete in this genome)
(1) D-Glucuronate <=> D-Fructuronate (R01482, EC 5.3.1.12). Catalysed by glucuronate isomerase: EIO_3036.
(2) D-Fructuronate <=> D-Mannonate. D-Mannonate + NAD+ <=> D-Fructuronate + NADH + H+ (R02454, EC 1.1.1.57). Catalysed by fructuronate reductase: EIO_3034.
(3) D-Mannonate <=> 2-Dehydro-3-deoxy-D-gluconate. D-Mannonate <=> 2-Dehydro-3-deoxy-D-gluconate + H2O (R05606, EC 4.2.1.8). Catalysed by mannonate dehydratase: EIO_3033.
(4) 2-Dehydro-3-deoxy-D-gluconate <=> 2-Dehydro-3-deoxy-6-phospho-D-gluconate. ATP + 2-Dehydro-3-deoxy-D-gluconate <=> ADP + 2-Dehydro-3-deoxy-6-phospho-D-gluconate (R01541, EC 2.7.1.45). Catalysed by 2-dehydro-3-deoxygluconokinase: EIO_3286.
(5) 2-Dehydro-3-deoxy-6-phospho-D-gluconate <=> Pyruvate + D-Glyceraldehyde 3-phosphate. 2-Dehydro-3-deoxy-6-phospho-D-gluconate <=> D-Glyceraldehyde 3-phosphate + Pyruvate (R05605, EC 4.1.2.14). Catalysed by 2-dehydro-3-deoxyphosphogluconate aldolase / (4S)-4-hydroxy-2-oxoglutarate aldolase: EIO_3350.

## Further reactions
- D-Xylulose <=> D-Xylulose 5-phosphate. ATP + D-Xylulose <=> ADP + D-Xylulose 5-phosphate (R01639, EC 2.7.1.17). Catalysed by xylulokinase: fggY (EIO_0973), xylBch (EIO_1669).
- D-Glucose 1-phosphate => UDP-glucose. UTP + D-Glucose 1-phosphate <=> Diphosphate + UDP-glucose (R00289, EC 2.7.7.9). Catalysed by UTP--glucose-1-phosphate uridylyltransferase: gtaB (EIO_2699).
- D-Galacturonate <=> D-Tagaturonate (R01983, EC 5.3.1.12). Catalysed by glucuronate isomerase: EIO_3036.
- Links 2-Dehydro-3-deoxy-L-galactonate and (4S)-4,6-Dihydroxy-2,5-dioxohexanoate. 2-Dehydro-3-deoxy-L-galactonate + NAD+ <=> (4S)-4,6-Dihydroxy-2,5-dioxohexanoate + NADH + H+ (R11035, EC 1.1.1.389). Catalysed by 2-dehydro-3-deoxy-L-galactonate 5-dehydrogenase: EIO_0307.
- 2-Dehydro-3-deoxy-D-gluconate <=> (4S)-4,6-Dihydroxy-2,5-dioxohexanoate. 2-Dehydro-3-deoxy-D-gluconate + NAD+ <=> (4S)-4,6-Dihydroxy-2,5-dioxohexanoate + NADH + H+ (R01542, EC 1.1.1.127). Catalysed by 2-dehydro-3-deoxy-D-gluconate 5-dehydrogenase: EIO_0302.
- D-Ribulose 5-phosphate <=> D-Xylulose 5-phosphate (R01529, EC 5.1.3.1). Catalysed by ribulose-phosphate 3-epimerase: rpe (EIO_2692).

## Compounds on the reference map, across all species
Pyruvate; 2-Oxoglutarate; UDP-glucose; D-Glucose 1-phosphate; Glycerone phosphate; Glycerol; UDP-glucuronate; D-Xylose; D-Glucuronate; D-Ribulose 5-phosphate; 2-Dehydro-3-deoxy-D-gluconate; D-Arabinose; D-Xylulose 5-phosphate; L-Arabinose; Glycolaldehyde; D-Ribulose; D-Xylulose; L-Xylulose; D-Galacturonate; Xylitol; 2,5-Dioxopentanoate; Pectate; Ribitol; D-Lyxose; D-Xylonate; L-Ribulose; D-Mannonate; L-Arabitol; D-Tagaturonate; 3-Dehydro-L-gulonate; Pectin; CDP-ribitol; L-Gulonate; D-Altronate; D-Fructuronate; D-Ribitol 5-phosphate; L-Ribulose 5-phosphate; L-Lyxose; D-Arabitol; D-Xylonolactone; Digalacturonate; L-Glyceraldehyde; D-Xylono-1,4-lactone; beta-D-Glucuronoside; L-Xylulose 5-phosphate; 2-Dehydro-3-deoxy-D-xylonate; 5-Dehydro-4-deoxy-D-glucuronate; (4S)-4,6-Dihydroxy-2,5-dioxohexanoate; (4R,5S)-4,5,6-Trihydroxy-2,3-dioxohexanoate; D-Glucuronate 1-phosphate; L-Xylonate; L-Lyxonate; 4-(4-Deoxy-alpha-D-gluc-4-enuronosyl)-D-galacturonate; L-Xylulose 1-phosphate; 3-Dehydro-L-gulonate 6-phosphate; L-Galactonate; 2-Dehydro-3-deoxy-L-galactonate; 3,6-Anhydro-alpha-L-galactopyranose; 3,6-Anhydro-L-galactonate; D-Ribulose 1-phosphate; 4-Deoxy-L-threo-hex-4-enopyranuronate

## Modules complete in this genome
- Glucuronate degradation, glucuronate => pyruvate + glyceraldehyde-3P (M00061)

## Related pathways
- Glycolysis / Gluconeogenesis; Citrate cycle (TCA cycle); Pentose phosphate pathway; Galactose metabolism; Ascorbate and aldarate metabolism; Amino sugar and nucleotide sugar metabolism; Glycerolipid metabolism; Inositol phosphate metabolism; Riboflavin metabolism
